MapMan bin: Carbohydrate metabolism > starch metabolism > degradation > maltose metabolism
Species: Secale cereale
Database: MapMan bin assignment (PLAZA 5.0)
Identifier: 3.2.3.5
Parent bin: Carbohydrate metabolism > starch metabolism > degradation
Child terms with annotated genes: Carbohydrate metabolism > starch metabolism > degradation > maltose metabolism > cytosolic glucanotransferase (DPE2) (2); Carbohydrate metabolism > starch metabolism > degradation > maltose metabolism > cytosolic alpha-glucan phosphorylase (2)

Carbohydrate metabolism > starch metabolism > degradation > maltose metabolism > cytosolic glucanotransferase (DPE2) (2):
GWHGASIY006784, GWHGASIY006773

Carbohydrate metabolism > starch metabolism > degradation > maltose metabolism > cytosolic alpha-glucan phosphorylase (2):
GWHGASIY016679 GWHGASIY016678
